Organism: Malus domestica
Source: MapMan bin assignment (PLAZA 5.0)

Factor (1):
MD12G1205500

Factor (2):
MD04G1189300, MD12G1202100

Factor (3):
MD12G1007400, MD14G1004700, MD16G1150500

Factor (2):
MD15G1068400, MD08G1081600

Factor (1):
MD17G1145200

MapMan bin: RNA biosynthesis > RNA polymerase II-dependent transcription > RNA polymerase-II assembly and nuclear import
Identifier: 15.3.1
Parent bin: RNA biosynthesis > RNA polymerase II-dependent transcription
Child terms with annotated genes: RNA biosynthesis > RNA polymerase II-dependent transcription > RNA polymerase-II assembly and nuclear import > assembly factor (RPAP3) (1); RNA biosynthesis > RNA polymerase II-dependent transcription > RNA polymerase-II assembly and nuclear import > nuclear import factor (RIMA) (2); RNA biosynthesis > RNA polymerase II-dependent transcription > RNA polymerase-II assembly and nuclear import > nuclear import factor (GPN1/QQT2) (3); RNA biosynthesis > RNA polymerase II-dependent transcription > RNA polymerase-II assembly and nuclear import > nuclear import factor (GPN2/QQT1) (2); RNA biosynthesis > RNA polymerase II-dependent transcription > RNA polymerase-II assembly and nuclear import > nuclear import factor (GPN3) (1)
